Photosynthesis > photophosphorylation > photosystem II > LHC-II complex > component LHCq
Sorghum bicolor, MapMan bin assignment (PLAZA 5.0)

Identifier: 1.1.1.1.5
Parent bin: Photosynthesis > photophosphorylation > photosystem II > LHC-II complex

Genes assigned to this bin (1):
- LOC8064653 (chlorophyll a-b binding protein of LHCII type 1)
